S-adenosylmethioninamine biosynthesis in Halomonas caseinilytica

Class: Amine and polyamine biosynthesis. Proteins placed by automatic annotation (unreviewed entries).

Sub-pathway: S-adenosylmethioninamine from S-adenosyl-L-methionine
Step 1 of 1: adenosylmethionine decarboxylase (EC 4.1.1.50). Genes: speD (SAMN05192556_103113, A0A1M6STX2)
  S-adenosyl-L-methionine + H(+) = S-adenosyl 3-(methylsulfanyl)propylamine + CO2 [RHEA:15981]
